Organism: Citrus clementina
Source: MapMan bin assignment (PLAZA 5.0)

Genes assigned to this bin (1):
- LOC18038183 (glucosamine 6-phosphate N-acetyltransferase)

MapMan bin: Carbohydrate metabolism > nucleotide sugar biosynthesis > UDP-N-acetylglucosamine biosynthesis > de novo biosynthesis > glucosamine 6-phosphate N-acetyltransferase
Identifier: 3.13.9.1.2
Parent bin: Carbohydrate metabolism > nucleotide sugar biosynthesis > UDP-N-acetylglucosamine biosynthesis > de novo biosynthesis
